Organism: Acer truncatum
Source: MapMan bin assignment (PLAZA 5.0)

Genes assigned to this bin (1):
- Atru.chr9.555

MapMan bin: Cellular respiration > oxidative phosphorylation > NADH dehydrogenase complex > non-core modules > alpha subcomplex > component NDUFA7
Identifier: 2.4.1.4.1.6
Parent bin: Cellular respiration > oxidative phosphorylation > NADH dehydrogenase complex > non-core modules > alpha subcomplex
